7,8-dihydroneopterin triphosphate biosynthesis in Streptomyces prasinopilosus

Class: Cofactor biosynthesis. Proteins placed by automatic annotation (unreviewed entries).

Sub-pathway: 7,8-dihydroneopterin triphosphate from GTP
Step 1 of 1: GTP cyclohydrolase I (EC 3.5.4.16). Genes: folE (SAMN05216505_109158, A0A1G6VZE9)
  GTP + H2O = 7,8-dihydroneopterin 3'-triphosphate + formate + H(+) [RHEA:17473]
